Organism: Rattus norvegicus (translated from human by orthology)

Regulation collected from pathway and interaction resources:
1. A0A0G2JSI8 regulates transcription of [this gene product] [HTRIdb; PMID 20610535]
2. Foxp3 regulates transcription of [this gene product] [HTRIdb; PMID 20554955]
3. Binding partners, no direction known: Smad5 [HPRD, SPIKE; PMID 15231748, 16189514]

Target: Ppil4
Identifier: D4AEG3